Pathway: Caffeine metabolism - Salvia splendens (scarlet sage)
KEGG pathway sspl00232
Organism: Salvia splendens (scarlet sage) (Eukaryotes > Plants > Eudicots > Mint family)
Derived from the reference map by orthology, which does not show that the pathway is active here.
Class: Metabolism > Biosynthesis of other secondary metabolites

Reactions:
1-Methylxanthine => 1-Methyluric acid. 1-Methylxanthine + H2O + Oxygen <=> 1-Methyluric acid + Hydrogen peroxide (R07942, EC 1.17.3.2). Catalysed by xanthine dehydrogenase/oxidase: 121753030, 121792706.
1,3,7-Trimethyluric acid => 3,6,8-Trimethylallantoin. 1,3,7-Trimethyluric acid + Oxygen + 2 H2O <=> 3,6,8-Trimethylallantoin + CO2 + Hydrogen peroxide (R07981, EC 1.7.3.3). Catalysed by urate oxidase: 121749463, 121792365.
1,7-Dimethylxanthine => 1,7-Dimethyluric acid. 1,7-Dimethylxanthine + Oxygen + H2O <=> 1,7-Dimethyluric acid + Hydrogen peroxide (R07977, EC 1.17.3.2). Catalysed by xanthine dehydrogenase/oxidase: 121753030, 121792706.
Theobromine => 3,7-Dimethyluric acid. Theobromine + H2O + Oxygen <=> 3,7-Dimethyluric acid + Hydrogen peroxide (R07978, EC 1.17.3.2). Catalysed by xanthine dehydrogenase/oxidase: 121753030, 121792706.
7-Methylxanthine => 7-Methyluric acid. 7-Methylxanthine + Oxygen + H2O <=> 7-Methyluric acid + Hydrogen peroxide (R07979, EC 1.17.3.2). Catalysed by xanthine dehydrogenase/oxidase: 121753030, 121792706.
